Organism: Acetoanaerobium noterae. Proteins placed by automatic annotation (unreviewed entries).

Sub-pathway: IMP from hypoxanthine
Step 1 of 1: hypoxanthine phosphoribosyltransferase (EC 2.4.2.8). Genes: SAMN02745120_0697 (A0A1T5A2M6), SAMN02745120_1766 (A0A1T5BP64)
  GMP + diphosphate = guanine + 5-phospho-alpha-D-ribose 1-diphosphate [RHEA:25424]
  IMP + diphosphate = hypoxanthine + 5-phospho-alpha-D-ribose 1-diphosphate [RHEA:17973]

Pathway: IMP biosynthesis via salvage pathway (purine metabolism) in Acetoanaerobium noterae.
